# Multi-process regulation > Programmed Cell Death (PCD) system > vacuole-mediated cell death > metacaspase-like regulator (MCP2)

Organism: Digitaria exilis
Source: MapMan bin assignment (PLAZA 5.0)

Genes assigned to this bin (13):
- Dexi3B01G0020540
- Dexi3B01G0020510
- Dexi3B01G0020520
- DexiUA01G0017620
- Dexi3B01G0001930
- Dexi3A01G0019910
- Dexi8A01G0001970
- Dexi3A01G0019900
- Dexi8B01G0001800
- Dexi5B01G0030030
- Dexi3A01G0001900
- Dexi3B01G0020530
- Dexi3A01G0019930

Identifier: 27.2.4.3
Parent bin: Multi-process regulation > Programmed Cell Death (PCD) system > vacuole-mediated cell death
